EMBL GEMs Oscillatoriales cyanobacterium JSC 12, a genome-scale metabolic model of Oscillatoriales cyanobacterium JSC 12: subsystems with one or two reactions
The model file names no subsystems; reactions are grouped by the subsystem or pathway that their identifiers have in BiGG, VMH, KEGG or MetaCyc, so a group may be only a fragment of its pathway.

Fatty Acid Degradation
1. Acyl-CoA dehydrogenase (hexanoyl-CoA) (ACOAD2), EC 1.3.1.44
   H+ + Trans-Hex-2-enoyl-CoA + NADH => Hexanoyl-CoA (n-C6:0CoA) + NAD+  (cytosol)
   Genes: WP_009555053.1

Transport of unknown mechanism
1. Acetamide transport, extracellular (ADtr)
   Acetamide [extracellular space] <=> Acetamide [cytosol]

Thiamine metabolism
1. 4 amino 5 hydroxymethyl 2 methylpyrimidine synthetase (AHMMPS)
   5-amino-1-(5-phospho-D-ribosyl)imidazole + 2 H+ => 4-Amino-5-hydroxymethyl-2-methylpyrimidine + Glycolaldehyde + Phosphate  (cytosol)
   Genes: WP_009556856.1
2. Thiaminase (TMN), EC 3.5.99.2
   H2O + Thiamin => 4-Amino-5-hydroxymethyl-2-methylpyrimidine + 4-Methyl-5-(2-hydroxyethyl)-thiazole + H+  (cytosol)
   Genes: WP_009769038.1

IMP Biosynthesis
1. Phosphoribosylaminoimidazole carboxylase (AIRCr), EC 4.1.1.21
   5-amino-1-(5-phospho-D-ribosyl)imidazole + CO2 <=> 5-amino-1-(5-phospho-D-ribosyl)imidazole-4-carboxylate + H+  (cytosol)
   Genes: WP_009557161.1 and WP_009767857.1

Glycerolipid metabolism
1. Alcohol dehydrogenase  glycerol  NADP (ALCD19y), EC 1.1.1.72
   D-Glyceraldehyde + H+ + NADPH => Glycerol + NADP+  (cytosol)
   Genes: WP_009556245.1

Sulfur metabolism
1. Adenosine 5'-phosphosulfate reductase; (APSR), EC 1.8.4.10
   Adenosine 5'-phosphosulfate + Reduced thioredoxin => AMP + 2 H+ + Sulfite + Oxidized thioredoxin  (cytosol)
   Genes: WP_009768815.1
2. Metanesulfonate reductase  NADPH2 (MSULR), EC 1.8.2.2
   3 H2O + 3 NADP+ + Methanethiol <=> 4 H+ + Methanesulfonate + 3 NADPH  (cytosol)

Urea cycle/amino group metabolism
1. Arginase (ARGN), EC 3.5.3.1
   L-Arginine + H2O => Ornithine + Urea  (cytosol)
   Genes: WP_009767626.1

Alternate Carbon and Nitrogen source, Amines and Polyamines Metabolism
1. Betaine-aldehyde dehydrogenase (BETALDHy), EC 1.2.1.8
   Betaine aldehyde + H2O + NADP+ => Glycine betaine + 2 H+ + NADPH  (cytosol)

Nucleotide Metabolism
1. CTP synthase  NH3 (CTPS1), EC 6.3.4.2
   ATP + Ammonium + UTP => ADP + CTP + 2 H+ + Phosphate  (cytosol)
   Genes: WP_009555564.1

cyanophycin metabolism
1. Cyanophycinase (CYPHYC)
   2 H2O + Cyanophycin (multi-Larginyl-poli [L--aspartic acid]) polimer (n+2) => L-Arginine + L-Aspartate + Cyanophycin (multi-Larginyl-poli [L--aspartic acid]) polimer (n)  (cytosol)
   Genes: WP_009768705.1
2. Cyanophycin sinthetase (CYPHYS)
   L-Arginine + L-Aspartate + 2 ATP + Cyanophycin (multi-Larginyl-poli [L--aspartic acid]) polimer (n) => 2 ADP + 2 H+ + 2 Phosphate + Cyanophycin (multi-Larginyl-poli [L--aspartic acid]) polimer (n+2)  (cytosol)
   Genes: WP_036615172.1

Membrane bioenergetics
1. Menauinol oxidase  72 protons (CYTB_B3)
   4 H+ [cytosol] + 0.5 O2 [cytosol] + Menaquinol 7 [cytosol] => H2O [cytosol] + 4 H+ [extracellular space] + Menaquinone 7 [cytosol]
2. NADH dehydrogenase  Menaquinone 7  no proton (NADH4)
   H+ + NADH + Menaquinone 7 => NAD+ + Menaquinol 7  (cytosol)
   Genes: WP_009557098.1

Folate biosynthesis
1. Dihydroneopterin aldolase (DHNPA_1)
   Dihydroneopterin => Glycolaldehyde + 2 Amino 4 hydroxy 6 hydroxymethyl 7 8 dihydropteridine  (cytosol)
   Genes: WP_009556262.1
2. PABB, EC 2.6.1.85
   Chorismate + Ammonium => 4-amino-4-deoxychorismate + H2O  (cytosol)

Pyrimidine catabolism
1. Dihydropyrimidinase (5,6-dihydrouracil) (DHPM1), EC 3.5.2.2
   5,6-dihydrouracil + H2O => H+ + N-Carbamoyl-beta-alanine  (cytosol)
2. B-ureidopropionase (UPPN), EC 3.5.1.6
   2 H+ + H2O + N-Carbamoyl-beta-alanine => Beta-Alanine + CO2 + Ammonium  (cytosol)
   Genes: WP_009555240.1

Polyprenyl Metabolism
1. Decaprenyl synthase (DPPS), EC 2.5.1.91
   Farnesyl diphosphate + 7 Isopentenyl diphosphate => 7 Diphosphate + All trans Decaprenyl diphosphate  (cytosol)
   Genes: WP_009555474.1
2. Undecaprenyl-diphosphate synthase (UDPDPS)
   Isopentenyl diphosphate + All trans Decaprenyl diphosphate => Diphosphate + Undecaprenyl diphosphate  (cytosol)
   Genes: WP_009555474.1

Membrane Metabolism
1. GGLUCT2
   5 L Glutamyl L alanine => L-Alanine + 5-Oxoproline  (cytosol)

Glyoxylate Metabolism
1. Glyoxalate carboligase (GLXCL), EC 4.1.1.47
   2 Glyoxylate + H+ => 2-Hydroxy-3-oxopropanoate + CO2  (cytosol)
   Genes: WP_009556045.1 and WP_009767679.1 and WP_036617113.1
2. Glycerate kinase (GLYCK), EC 2.7.1.31
   ATP + (R)-Glycerate => 3-Phospho-D-glycerate + ADP + H+  (cytosol)
   Genes: WP_009769436.1

Purine metabolism
1. Gnnuc (GNNUC), EC 3.2.2.8
   Guanosine + H2O => Guanine + D-Ribose  (cytosol)
   Genes: WP_009769004.1
2. Nucleoside diphosphate kinase  ATPIDP (NDPK9), EC 2.7.4.6
   ATP + IDP => ADP + ITP  (cytosol)
   Genes: WP_009768727.1

Butanoate metabolism
1. HCO3 equilibration reaction (HCO3E), EC 4.2.1.1
   CO2 + H2O <=> H+ + Bicarbonate  (cytosol)
   Genes: WP_009556939.1 or WP_009767726.1 or WP_009768264.1 (can also be spontaneous)

Tyrosine metabolism
1. 2-hydroxyhepta-2,4-diene-1,7-dioate isomerase (HHDDI)
   2-Hydroxyhepta-2-4-dienedioate <=> 2-Oxohept-3-ene-1,7-dioate  (cytosol)
   Genes: WP_009767698.1
2. 2-oxo-hept-3-ene-1,7-dioate hydratase (OHEDH), EC 4.2.1.-
   H2O + 2-Oxohept-3-ene-1,7-dioate => 2,4-Dihydroxyhept-2-enedioate  (cytosol)

Glycine, serine, alanine, and threonine metabolism
1. HSDx, EC 1.1.1.3
   L-Homoserine + NAD+ <=> L-Aspartate 4-semialdehyde + H+ + NADH  (cytosol)
   Genes: WP_009557034.1

Energy Metabolism
1. Ferredoxin NADPH linked hydrogenase (HYDFDN2r)
   2 H2 + NADP+ + Ferredoxin (oxidized form 4:2) <=> 3 H+ + NADPH + Ferredoxin (reduced form 4:2)  (cytosol)

Starch and sucrose metabolism
1. Alpha glucosidase (MALT), EC 3.2.1.20
   H2O + Maltose => 2 D-Glucose  (cytosol)
   Genes: WP_009768870.1
2. Maltose phosphorylase (MPL), EC 2.4.1.8
   Maltose + Phosphate => D-Glucose + Beta D Glucose 1 phosphate  (cytosol)
   Genes: WP_009556348.1

Photosynthesis
1. Mehler reaction (MEHLER), EC 1.6.3.2
   H+ + NADPH + 0.5 O2 => H2O + NADP+  (cytosol)
   Genes: WP_009554103.1 or WP_009556690.1
2. Succinate dehydrogenase (periplasm) (SUCDpp_syn)
   Succinate [cytosol] + Plastoquinone [periplasm] => Fumarate [cytosol] + Plastoquinol [periplasm]
   Genes: WP_009768599.1 and WP_009768752.1

Inositol phosphate metabolism
1. Myo Inositol 1 phosphate synthase (MI1PS), EC 5.5.1.4
   D-Glucose 6-phosphate => 1D-myo-Inositol 1-phosphate  (cytosol)
   Genes: WP_036617113.1

1 2 Propanediol Catabolism
1. Methylmalonate-semialdehyde dehydrogenase (propanol) (MMSAD2), EC 1.2.1.87
   CoA + NAD+ + Propanal <=> H+ + NADH + Propanoyl-CoA  (cytosol)
   Genes: WP_009768951.1

Inositol Metabolism
1. Methylmalonate-semialdehyde dehydrogenase (malonic semialdehyde) (MMSAD3), EC 1.2.1.27
   CoA + Malonate semialdehyde + NAD+ => Acetyl-CoA + CO2 + NADH  (cytosol)
   Genes: WP_009768951.1

Propanoate metabolism
1. (S)-Methylmalonate semialdehyde:NAD+ oxidoreductase (CoA-propanoylating) (MMTSAO), EC 1.2.1.27
   CoA + NAD+ + (S)-Methylmalonate semialdehyde => CO2 + NADH + Propanoyl-CoA  (cytosol)
   Genes: WP_009768951.1

NAD Metabolism
1. Nicotinate-mononucleotide adenylyltransferase (NADS2), EC 6.3.5.1
   ATP + Deamino-NAD+ + L-Glutamine + H2O => AMP + L-Glutamate + H+ + NAD+ + Diphosphate  (cytosol)
   Genes: WP_009556948.1

Nicotinate and nicotinamide metabolism
1. NAPRTase (NAPRT), EC 2.4.2.11
   H+ + Nicotinate + 5-Phospho-alpha-D-ribose 1-diphosphate => Nicotinate D-ribonucleotide + Diphosphate  (cytosol)
   Genes: WP_009556945.1

Other
1. Ammomnium proton dissociation (NH3c)
   H+ + Ammonia <=> Ammonium  (cytosol)
   Genes: none (spontaneous)

Biomass and maintenance functions
1. Nucleoside-triphosphatase (ATP) (NTP1), EC 3.6.4.9
   ATP + H2O => ADP + H+ + Phosphate  (cytosol)
   Genes: WP_009556487.1 or WP_009768114.1 or WP_009768735.1
2. ATP maintenance requirement (ATPM), EC 3.6.1.15, 3.6.1.3, 3.6.1.5
   ATP + H2O => ADP + H+ + Phosphate  (cytosol)
   Genes: none (spontaneous)

Nitrite metabolism
1. NTRARz
   Nitrate + Reduced thioredoxin => H2O + Nitrite + Oxidized thioredoxin  (cytosol)
   Genes: WP_009768426.1

Glutathione metabolism
1. 5-Oxoproline amidohydrolase (ATP-hydrolysing) (ir) (OPAH), EC 3.5.2.9
   ATP + 2 H2O + 5-Oxoproline => ADP + L-Glutamate + H+ + Phosphate  (cytosol)
   Genes: WP_009769280.1

Photorespiration/Glyoxylate Degredation
1. Oxalate decarboxylase (OXADC), EC 4.1.1.2
   H+ + Oxalate => CO2 + Formate  (cytosol)
   Genes: WP_009768615.1

Gluconeogenesis
1. Pyruvate dehydrogenase (lipoamide) (PDHa), EC 1.2.4.1
   H+ + Pyruvate + Lipoamide => CO2 + S-Acetyldihydrolipoamide  (cytosol)
   Genes: WP_009555120.1
2. Pyruvate dehydrogenase (dihydrolipoamide) reversible (PDHbr), EC 2.3.1.12
   CoA + S-Acetyldihydrolipoamide <=> Acetyl-CoA + Dihydrolipoamide  (cytosol)
   Genes: WP_009556058.1

TCA cycle
1. Pyruvate dehydrogenase (dihydrolipoamide dehydrogenase) reversible (PDHcr), EC 1.8.1.4
   NAD+ + Dihydrolipoamide => H+ + NADH + Lipoamide  (cytosol)
   Genes: WP_009555154.1 or WP_009768803.1 or WP_009769142.1

Respiration
1. Polyphosphate kinase (PPK2r)
   ATP + Diphosphate => ADP + Inorganic triphosphate  (cytosol)
   Genes: WP_009556375.1 or WP_009769287.1
2. Polyphosphate kinase (PPKr)
   ATP + Phosphate => ADP + Diphosphate  (cytosol)
   Genes: WP_009769287.1

Redox Metabolism
1. Peroxidase (multiple substrates) (PRDX), EC 1.11.1.7
   Hydrogen peroxide + Methanol => Formaldehyde + 2 H2O  (cytosol)
   Genes: WP_009556706.1

Calvin cycle/Pentose phosphate pathway
1. Phosphoribulokinase (PRUK), EC 2.7.1.19
   ATP + D-Ribulose 5-phosphate => ADP + H+ + D-Ribulose 1,5-bisphosphate  (cytosol)
   Genes: WP_009556309.1

Vitamin B6 metabolism
1. Pyridoxine oxidase (PYDXNO), EC 1.4.3.5
   O2 + Pyridoxine => Hydrogen peroxide + Pyridoxal  (cytosol)
   Genes: WP_009554156.1 or WP_009767804.1 or WP_009768947.1

Pyridoxine Metabolism
1. Pyridoxal oxidase (PYDXO), EC 1.4.3.5
   2 Hydrogen peroxide + Pyridoxamine => 2 H2O + Ammonium + 0.5 O2 + Pyridoxal  (cytosol)
   Genes: WP_009554156.1

Alternate Carbon source
1. Raffinose hydrolase (RAFHpp), EC 3.2.1.26
   H2O + Raffinose => D-Fructose + Melibiose  (periplasm)

Carbon fixation
1. Ribulose-bisphosphate carboxylase (RBCh), EC 4.1.1.39
   O2 + D-Ribulose 1,5-bisphosphate => 2-Phosphoglycolate + 3-Phospho-D-glycerate + 2 H+  (cytosol)
   Genes: WP_009555680.1 and WP_009555683.1

Nucleotides
1. Sulfate adenylyltransferase (SADT), EC 2.7.7.4
   ATP + H+ + Sulfate => Adenosine 5'-phosphosulfate + Diphosphate  (cytosol)
   Genes: WP_009555762.1

Secondary transporters
1. D sorbitol transport in via proton symport (SBTt2)
   H+ [extracellular space] + D-Sorbitol [extracellular space] => H+ [cytosol] + D-Sorbitol [cytosol]

Cofactor Metabolism
1. SHCHF2
   Fe2+ + Sirohydrochlorin 2 => 2 H+ + Siroheme  (cytosol)
   Genes: WP_009555898.1

Glycogen and sucrose metabolism
1. Sucrose phosphate synthase (SPS), EC 2.4.1.14
   D-Fructose 6-phosphate + UDPglucose => H+ + Sucrose 6-phosphate + UDP  (cytosol)
   Genes: WP_009767640.1
2. Sucrose-phosphate phosphatase (SPP), EC 3.1.3.24
   H2O + Sucrose 6-phosphate => Phosphate + Sucrose  (cytosol)
   Genes: WP_009768905.1

Aromatic Compound degradation
1. Succinyl:benzoate CoA transferase (SUCBZT1)
   4 H+ + Succinyl-CoA + Benzoate <=> Succinate + Benzoyl-CoA  (cytosol)
   Genes: WP_036617750.1
2. Succinyl:4-hydroxybenzoate CoA transferase (SUCBZT2)
   4-Hydroxybenzoate + Succinyl-CoA <=> Succinate + 4 hydroxybenoyl CoA  (cytosol)
   Genes: WP_036617750.1

Sulfur Cysteine and methionine metabolism
1. Ferredoxin-sulfite reductase (SULR_syn), EC 1.8.7.1
   8 H+ + Sulfite + 6 Reduced ferredoxin => 3 H2O + Hydrogen sulfide + 6 Oxidized ferredoxin  (cytosol)
   Genes: WP_036616193.1

Cofactor and Prosthetic Group Metabolism
1. Hydrogen peroxide reductase (thioredoxin) (THIORDXi), EC 1.11.1.16
   Hydrogen peroxide + Reduced thioredoxin => 2 H2O + Oxidized thioredoxin  (cytosol)
   Genes: WP_009556294.1 and WP_009556627.1

Tryptophan metabolism
1. Tryptophan transaminase (TRPTA), EC 2.6.1.27
   2-Oxoglutarate + L-Tryptophan <=> L-Glutamate + Indolepyruvate  (cytosol)
   Genes: WP_009768352.1

Aminosugar metabolism
1. UDP-N-acetyl-D-glucosamine 2-epimerase (Hydrolysis) (UAG2EMA), EC 5.1.3.7
   H2O + UDP-N-acetyl-D-glucosamine => N-Acetyl-D-mannosamine + H+ + UDP  (cytosol)
   Genes: WP_009768581.1

UREA CYCLE
1. Urease (UREA), EC 3.5.1.5
   2 H+ + H2O + Urea => CO2 + 2 Ammonium  (cytosol)
   Genes: WP_009554542.1 and WP_009556678.1 and WP_009556682.1 and WP_009768379.1 and WP_009768380.1 and WP_009768607.1 and WP_036616639.1

Transport, ABC system
1. Urea transport via ABC system (periplasm) (UREAabcpp)
   ATP [cytosol] + H2O [cytosol] + Urea [periplasm] => ADP [cytosol] + H+ [cytosol] + Phosphate [cytosol] + Urea [cytosol]
   Genes: WP_009554544.1 and WP_009554548.1 and WP_009554550.1 and WP_009769303.1 and WP_036615654.1

Nucleotides and nucleic acids
1. Uricase (URIC), EC 1.7.3.3
   2 H2O + O2 + Urate => Allantoin + CO2 + Hydrogen peroxide  (cytosol)
   Genes: WP_009555242.1 or WP_009555250.1